MapMan bin: Protein modification > targeting peptide maturation > plastid > plastidic signal peptidase (PLSP/TPP)
Species: Fragaria vesca
Database: MapMan bin assignment (PLAZA 5.0)
Identifier: 18.11.3.4
Parent bin: Protein modification > targeting peptide maturation > plastid

Genes assigned to this bin (3):
- FvH4_2g40680
- FvH4_1g04510
- FvH4_2g27640
